Pathway: Cationic antimicrobial peptide (CAMP) resistance - Desulfarculus baarsii
KEGG pathway dbr01503
Organism: Desulfarculus baarsii (Prokaryotes > Bacteria > Thermodesulfobacteriota > Desulfarculus)
Genes are placed on KEGG's reference pathway by orthology. The organism may not use every step.
Class: Human Diseases > Drug resistance: antimicrobial

[Interactions and regulation (reference wiring, genes placed by orthology)]
* Deba_1785 [acrA]/Deba_0623 [acrA] binds Deba_1784 [acrB]/Deba_0021 [acrB].
* The complex of Deba_1785 [acrA]/Deba_0623 [acrA] + Deba_1784 [acrB]/Deba_0021 [acrB] binds Deba_1773 [tolC].
* Deba_2105 [lpxA] activates KDO2-lipid A.

[Genes]
* Deba_2097: glycosyl transferase family 2 [K10012; EC 2.4.2.53]
* Deba_2096: polysaccharide deacetylase [K13014; EC 3.5.1.-]
* Deba_1302: cell wall hydrolase/autolysin [K01448; EC 3.5.1.28]
* Deba_0724: protease Do [K04771; EC 3.4.21.107]
* Deba_1785: efflux transporter, RND family, MFP subunit [K03585]
* Deba_0623: efflux transporter, RND family, MFP subunit [K03585]
* Deba_1784: transporter, hydrophobe/amphiphile efflux-1 (HAE1) family [K18138]
* Deba_0021: transporter, hydrophobe/amphiphile efflux-1 (HAE1) family [K18138]
* Deba_1773: outer membrane efflux protein [K12340]
* Deba_2105: acyl-(acyl-carrier-protein)--UDP-N-acetylglucosa mineO-acyltransferase [K00677; EC 2.3.1.129]
